Seed development

Organism: Vigna unguiculata
Source: Plant Reactome R-VUN-9623902; GO: seed development (GO:0048316)

Inferred computationally, by protein orthology, from the curated rice pathway; names of forms and residue numbers follow that pathway's proteins.

Part of: Reproductive structure development
Contains the pathways:
- Regulatory network of nutrient accumulation
- Regulation of seed size

Members (sub-pathways included) (126): Vigun01g076500.v1.2, Vigun01g105100.v1.2, Vigun01g122900.v1.2, Vigun01g131200.v1.2, Vigun01g138800.v1.2, Vigun01g171100.v1.2, Vigun01g184500.v1.2, Vigun01g186700.v1.2, Vigun01g204200.v1.2, Vigun01g211900.v1.2, Vigun01g244100.v1.2, Vigun02g010200.v1.2, Vigun02g031300.v1.2, Vigun02g069100.v1.2, Vigun02g135200.v1.2, Vigun02g135300.v1.2, Vigun03g003500.v1.2, Vigun03g015200.v1.2, Vigun03g022700.v1.2, Vigun03g052100.v1.2, Vigun03g097700.v1.2, Vigun03g101900.v1.2, Vigun03g106700.v1.2, Vigun03g145200.v1.2, Vigun03g164100.v1.2, Vigun03g192400.v1.2, Vigun03g194500.v1.2, Vigun03g215800.v1.2, Vigun03g293800.v1.2, Vigun03g311700.v1.2, Vigun03g344300.v1.2, Vigun03g400000.v1.2, Vigun03g404600.v1.2, Vigun03g446600.v1.2, Vigun03g448700.v1.2, Vigun03g448800.v1.2, Vigun03g449400.v1.2, Vigun03g449500.v1.2, Vigun04g011800.v1.2, Vigun04g031500.v1.2, Vigun04g053000.v1.2, Vigun04g085900.v1.2, Vigun04g104300.v1.2, Vigun05g004800.v1.2, Vigun05g041400.v1.2, Vigun05g181100.v1.2, Vigun05g207300.v1.2, Vigun05g213700.v1.2, Vigun05g231200.v1.2, Vigun05g247900.v1.2, Vigun05g277100.v1.2, Vigun05g280100.v1.2, Vigun05g283400.v1.2, Vigun05g297000.v1.2, Vigun06g031100.v1.2, Vigun06g044800.v1.2, Vigun06g053300.v1.2, Vigun06g093900.v1.2, Vigun06g095800.v1.2, Vigun06g114600.v1.2, Vigun06g116600.v1.2, Vigun06g162000.v1.2, Vigun06g163900.v1.2, Vigun06g181000.v1.2, Vigun06g189300.v1.2, Vigun06g196900.v1.2, Vigun06g199500.v1.2, Vigun06g239000.v1.2, Vigun07g022900.v1.2, Vigun07g070700.v1.2, Vigun07g090300.v1.2, Vigun07g104300.v1.2, Vigun07g115000.v1.2, Vigun07g116400.v1.2, Vigun07g131700.v1.2, Vigun07g142500.v1.2, Vigun07g155400.v1.2, Vigun07g156800.v1.2, Vigun07g158800.v1.2, Vigun07g163500.v1.2, Vigun07g170800.v1.2, Vigun07g172400.v1.2, Vigun07g188700.v1.2, Vigun07g193600.v1.2, Vigun07g201600.v1.2, Vigun07g201700.v1.2, Vigun07g231700.v1.2, Vigun07g284300.v1.2, Vigun08g008700.v1.2, Vigun08g013500.v1.2, Vigun08g017600.v1.2, Vigun08g017800.v1.2, Vigun08g033200.v1.2, Vigun08g094000.v1.2, Vigun08g106200.v1.2, Vigun08g139100.v1.2, Vigun08g189100.v1.2, Vigun08g196300.v1.2, Vigun08g204900.v1.2, Vigun08g214900.v1.2, Vigun08g222800.v1.2, Vigun09g010300.v1.2, Vigun09g109200.v1.2, Vigun09g148800.v1.2, Vigun09g171300.v1.2, Vigun09g178700.v1.2, Vigun09g183900.v1.2, Vigun09g213000.v1.2, Vigun09g244300.v1.2, Vigun09g247600.v1.2, Vigun09g260000.v1.2, Vigun09g266100.v1.2, Vigun10g151700.v1.2, Vigun10g175600.v1.2, Vigun10g179000.v1.2, Vigun10g181600.v1.2, Vigun10g192500.v1.2, Vigun11g037200.v1.2, Vigun11g049700.v1.2, Vigun11g086600.v1.2, Vigun11g121000.v1.2, Vigun11g141500.v1.2, Vigun11g176800.v1.2, Vigun11g187400.v1.2, Vigun11g206700.v1.2, Vigun11g207600.v1.2